Predicted complex CENPH-CENPW-TEKT2
Organism: Homo sapiens
Complex Portal accession: CPX-22905

Components:
CENPW (Centromere protein W, UniProt Q5EE01)
CENPH (Centromere protein H, UniProt Q9H3R5)
TEKT2 (Tektin-2, UniProt Q9UIF3)

hu.MAP: huMAP3_13975.1
Evidence: machine learning method evidence used in automatic assertion (ECO:0008004)